Fructose and mannose metabolism in Pseudonocardia acaciae DSM 45401
Subsystem of EMBL GEMs Pseudonocardia acaciae DSM 45401, a genome-scale metabolic model of Pseudonocardia acaciae DSM 45401. It holds 3 reactions and 5 genes.
The model file names no subsystems; reactions are grouped by the subsystem or pathway that their identifiers have in BiGG, VMH, KEGG or MetaCyc, so a group may be only a fragment of its pathway.

1. Mannose 1 phosphate guanylyltransferase (MAN1PT), EC 2.7.7.13
   GTP + H+ + D-Mannose 1-phosphate → GDP-D-mannose + Diphosphate  (cytosol)
   Genes: WP_028923707.1

2. L-rhamnose transport via proton symport (RMNt)
   H+ [extracellular space] + L-Rhamnose [extracellular space] → H+ [cytosol] + L-Rhamnose [cytosol]
   Genes: WP_084210520.1

3. D sorbitol dehydrogenase  D fructose producing (SBTD_D2), EC 1.1.1.15
   Nicotinamide adenine dinucleotide + D-Sorbitol → D-Fructose + H+ + Nicotinamide adenine dinucleotide - reduced  (cytosol)
   Genes: WP_028922599.1 or WP_037065220.1 or WP_051580280.1